MapMan bin: Vesicle trafficking > post-Golgi trafficking > clathrin coated vesicle (CCV) machinery > AP-2 cargo adaptor complex > large subunit alpha (AP2A)
Species: Avicennia marina
Database: MapMan bin assignment (PLAZA 5.0)
Identifier: 22.3.1.3.1
Parent bin: Vesicle trafficking > post-Golgi trafficking > clathrin coated vesicle (CCV) machinery > AP-2 cargo adaptor complex

Genes assigned to this bin (1):
- MSTRG.12350
